UMP biosynthesis via de novo pathway in Bacillus safensis

Class: Pyrimidine metabolism. Proteins placed by automatic annotation (unreviewed entries).

Sub-pathway: (S)-dihydroorotate from bicarbonate
Step 1 of 3: carbamoyl-phosphate synthase (glutamine-hydrolyzing) (EC 6.3.5.5); glutaminase (EC 3.5.1.2). Genes: carA_2 (FX981_00433, A0A498TTK6), carA_1 (FX981_00007, A0A5C0WDC0)
  hydrogencarbonate + L-glutamine + 2 ATP + H2O = carbamoyl phosphate + L-glutamate + 2 ADP + phosphate + 2 H(+) [RHEA:18633]
  L-glutamine + H2O = L-glutamate + NH4(+) [RHEA:15889]
Step 1 of 3: carbamoyl-phosphate synthase (glutamine-hydrolyzing) (EC 6.3.5.5); carbamoyl-phosphate synthase (ammonia) (EC 6.3.4.16). Genes: carB_1 (FX981_00006, A0A5C0WB20), carB_2 (FX981_00432, A0A5C0WEP1)
  hydrogencarbonate + L-glutamine + 2 ATP + H2O = carbamoyl phosphate + L-glutamate + 2 ADP + phosphate + 2 H(+) [RHEA:18633]
  hydrogencarbonate + NH4(+) + 2 ATP = carbamoyl phosphate + 2 ADP + phosphate + 2 H(+) [RHEA:18029]
Step 2 of 3: aspartate carbamoyltransferase (EC 2.1.3.2). Genes: pyrB (FX981_00009, A0A0M2EDL9)
  carbamoyl phosphate + L-aspartate = N-carbamoyl-L-aspartate + phosphate + H(+) [RHEA:20013]
Step 3 of 3: dihydroorotase (EC 3.5.2.3). Genes: pyrC (FX981_00008, A0A5C0WCS2)
  (S)-dihydroorotate + H2O = N-carbamoyl-L-aspartate + H(+) [RHEA:24296]

Sub-pathway: orotate from (S)-dihydroorotate (NAD(+) route)
Step 1 of 1: dihydroorotate dehydrogenase (NAD(+)) (EC 1.3.1.14). Genes: pyrD (FX981_00004, A0A5C0WCA6)
  (S)-dihydroorotate + NAD(+) = orotate + NADH + H(+) [RHEA:13513]
  (S)-dihydroorotate + A = orotate + AH2 [RHEA:18073]

Sub-pathway: UMP from orotate
Step 1 of 2: orotate phosphoribosyltransferase (EC 2.4.2.10). Genes: pyrE (FX981_00002, A0A1L6ZKV3)
  orotidine 5'-phosphate + diphosphate = orotate + 5-phospho-alpha-D-ribose 1-diphosphate [RHEA:10380]
Step 2 of 2: orotidine-5'-phosphate decarboxylase (EC 4.1.1.23). Genes: pyrF (FX981_00003, A0A5C0W9M9)
  orotidine 5'-phosphate + H(+) = UMP + CO2 [RHEA:11596]

Not placed at a step:
Other members. Genes: pyrK (FX981_00005, A0A498U2I6)
